D-ribose degradation in Actinopolyspora xinjiangensis

Class: Carbohydrate metabolism. Proteins placed by automatic annotation (unreviewed entries).

Sub-pathway: D-ribose 5-phosphate from beta-D-ribopyranose
Step 2 of 2: ribokinase (EC 2.7.1.15). Genes: rbsK (SAMN04487905_110210, A0A1H0W436)
  D-ribose + ATP = D-ribose 5-phosphate + ADP + H(+) [RHEA:13697]
